Purine salvage in Glaciecola 4H-3-7YE-5 4H-3-7YE-5

Genome GCA_000212335.1 (Gammaproteobacteria); 2 of 5 orthologous groups present.

- Apt, Adenine/guanine phosphoribosyltransferases (COG0503; EC 2.4.2.7): Glaag_1425 (AEE22384.1, 178 aa)
- Hpt1, Hypoxanthine phosphoribosyltransferase (COG2236; EC  2.4.2.8;EC 2.4.2.22): Glaag_2601 (AEE23542.1, 185 aa)
Not found in this genome: DeoD (COG0813), XapA (COG0005), HptA (COG0634)
